LMNB2: predicted functional interactions
Reactome functional interaction network. Organism: Homo sapiens.

LMNB2 has a predicted functional interaction (classifier score) with EZH2 (0.93), LMNA (0.98), LMNB1 (0.99), PLK1 (0.92), RHOA (0.88), TACC3 (0.90), UHRF1 (0.94).